Pathway: Phenylalanine, tyrosine and tryptophan biosynthesis - Lactococcus cremoris subsp. cremoris KW2
KEGG pathway llw00400
Organism: Lactococcus cremoris subsp. cremoris KW2 (Prokaryotes > Bacteria > Bacilli > Lactococcus)
Derived from the reference map by orthology, which does not show that the pathway is active here.
Class: Metabolism > Amino acid metabolism

Tryptophan biosynthesis, chorismate => tryptophan (module M00023, complete in this genome):
(1) Chorismate => Anthranilate. Chorismate + Ammonia <=> Anthranilate + Pyruvate + H2O (R00985, EC 4.1.3.27). Catalysed by anthranilate synthase component I: trpE (kw2_1412); anthranilate synthase component II: kw2_1411. Alternatively: Chorismate + L-Glutamine <=> Anthranilate + Pyruvate + L-Glutamate (R00986, EC 4.1.3.27). Catalysed by anthranilate synthase component I: trpE; anthranilate synthase component II: kw2_1411.
(2) Anthranilate <=> N-(5-Phospho-D-ribosyl)anthranilate. N-(5-Phospho-D-ribosyl)anthranilate + Diphosphate <=> Anthranilate + 5-Phospho-alpha-D-ribose 1-diphosphate (R01073, EC 2.4.2.18). Catalysed by anthranilate phosphoribosyltransferase: trpD (kw2_1410).
(3) N-(5-Phospho-D-ribosyl)anthranilate <=> 1-(2-Carboxyphenylamino)-1-deoxy-D-ribulose 5-phosphate (R03509, EC 5.3.1.24). Catalysed by phosphoribosylanthranilate isomerase: kw2_1404.
(4) 1-(2-Carboxyphenylamino)-1-deoxy-D-ribulose 5-phosphate <=> Indoleglycerol phosphate. 1-(2-Carboxyphenylamino)-1-deoxy-D-ribulose 5-phosphate <=> Indoleglycerol phosphate + CO2 + H2O (R03508, EC 4.1.1.48). Catalysed by indole-3-glycerol phosphate synthase: kw2_1405.
(5) Indoleglycerol phosphate <=> L-Tryptophan. L-Serine + Indoleglycerol phosphate <=> L-Tryptophan + D-Glyceraldehyde 3-phosphate + H2O (R02722, EC 4.2.1.20). Catalysed by tryptophan synthase alpha chain: trpA (kw2_1401); tryptophan synthase beta chain: trpB (kw2_1402).

Shikimate pathway, phosphoenolpyruvate + erythrose-4P => chorismate (module M00022, partly present):
(1) Phosphoenolpyruvate + D-Erythrose 4-phosphate => 2-Dehydro-3-deoxy-D-arabino-heptonate 7-phosphate. Phosphoenolpyruvate + D-Erythrose 4-phosphate + H2O <=> 2-Dehydro-3-deoxy-D-arabino-heptonate 7-phosphate + Orthophosphate (R01826, EC 2.5.1.54). Catalysed by 3-deoxy-7-phosphoheptulonate synthase: kw2_0096, kw2_1206.
(2) 2-Dehydro-3-deoxy-D-arabino-heptonate 7-phosphate => 3-Dehydroquinate. 2-Dehydro-3-deoxy-D-arabino-heptonate 7-phosphate <=> 3-Dehydroquinate + Orthophosphate (R03083, EC 4.2.3.4). Catalysed by 3-dehydroquinate synthase: aroB (kw2_1734).
(3) 3-Dehydroquinate <=> 3-Dehydroshikimate. 3-Dehydroquinate <=> 3-Dehydroshikimate + H2O (R03084, EC 4.2.1.10). Catalysed by 3-dehydroquinate dehydratase I: aroD (kw2_1608).
(4) 3-Dehydroshikimate <=> Shikimate. Reaction R02413. No gene is listed for this step.
(5) Shikimate => Shikimate 3-phosphate. ATP + Shikimate <=> ADP + Shikimate 3-phosphate (R02412, EC 2.7.1.71). Catalysed by shikimate kinase: kw2_1720.
(6) Shikimate 3-phosphate <=> 5-O-(1-Carboxyvinyl)-3-phosphoshikimate. Phosphoenolpyruvate + Shikimate 3-phosphate <=> Orthophosphate + 5-O-(1-Carboxyvinyl)-3-phosphoshikimate (R03460, EC 2.5.1.19). Catalysed by 3-phosphoshikimate 1-carboxyvinyltransferase: aroA (kw2_1721).
(7) 5-O-(1-Carboxyvinyl)-3-phosphoshikimate => Chorismate. 5-O-(1-Carboxyvinyl)-3-phosphoshikimate <=> Chorismate + Orthophosphate (R01714, EC 4.2.3.5). Catalysed by chorismate synthase: aroC (kw2_1730).

Phenylalanine biosynthesis, chorismate => phenylpyruvate => phenylalanine (module M00024, partly present):
(1) Chorismate <=> Prephenate (R01715, EC 5.4.99.5). Catalysed by chorismate mutase: kw2_2263.
(2) Prephenate => Phenylpyruvate. Prephenate <=> Phenylpyruvate + H2O + CO2 (R01373, EC 4.2.1.51). Catalysed by prephenate dehydratase: kw2_1719.
(3) Phenylpyruvate <=> L-Phenylalanine. L-Phenylalanine + 2-Oxoglutarate <=> Phenylpyruvate + L-Glutamate (R00694, EC 2.6.1.9). Catalysed by histidinol-phosphate aminotransferase: hisC (kw2_1167).

Tyrosine biosynthesis, chorismate => HPP => tyrosine (module M00025, partly present):
(1) Chorismate <=> Prephenate. Reaction R01715 (kw2_2263), as in step 1 of module M00024.
(2) Prephenate <=> 3-(4-Hydroxyphenyl)pyruvate. Prephenate + NAD+ <=> 3-(4-Hydroxyphenyl)pyruvate + CO2 + NADH + H+ (R01728, EC 1.3.1.12). Catalysed by prephenate dehydrogenase: kw2_1722.
(3) 3-(4-Hydroxyphenyl)pyruvate <=> L-Tyrosine. L-Tyrosine + 2-Oxoglutarate <=> 3-(4-Hydroxyphenyl)pyruvate + L-Glutamate (R00734, EC 2.6.1.9). Catalysed by histidinol-phosphate aminotransferase: hisC.

Further reactions:
L-Arogenate => L-Phenylalanine. L-Arogenate <=> L-Phenylalanine + H2O + CO2 (R00691, EC 4.2.1.51). Catalysed by prephenate dehydratase: kw2_1719.
Indoleglycerol phosphate <=> Indole. Indoleglycerol phosphate <=> Indole + D-Glyceraldehyde 3-phosphate (R02340, EC 4.2.1.20). Catalysed by tryptophan synthase alpha chain: trpA; tryptophan synthase beta chain: trpB.
Indole => L-Tryptophan. L-Serine + Indole <=> L-Tryptophan + H2O (R00674, EC 4.2.1.20). Catalysed by tryptophan synthase alpha chain: trpA; tryptophan synthase beta chain: trpB.

Modules complete in this genome:
Tryptophan biosynthesis, chorismate => tryptophan (M00023)
